1-deoxy-D-xylulose 5-phosphate biosynthesis in Endozoicomonas elysicola

Class: Metabolic intermediate biosynthesis. Proteins placed by automatic annotation (unreviewed entries).

Sub-pathway: 1-deoxy-D-xylulose 5-phosphate from D-glyceraldehyde 3-phosphate and pyruvate
Step 1 of 1: 1-deoxy-D-xylulose-5-phosphate synthase (EC 2.2.1.7). Genes: dxs (GV64_06040, A0A081K870)
  D-glyceraldehyde 3-phosphate + pyruvate + H(+) = 1-deoxy-D-xylulose 5-phosphate + CO2 [RHEA:12605]
